Organism: Homo sapiens
Evidence: text mining, prediction, high-throughput screens or automatic expansion of pathway diagrams; not curated as such by hand

Text-mined or predicted regulation:
Transcription factors without a cited paper, each regulates transcription of [this gene product]: CTCF, FOXA1, STAT1 [PAZAR, DoRothEA confidence D]

Intercellular roles and location: plasma membrane, receptor, transmembrane

Target: TAS2R2
Identifier: Q50KZ9
Protein name: Taste receptor type 2 member 2